Organism: Mus musculus (translated from human by orthology)

Regulation collected from pathway and interaction resources:
- Ar (Androgen receptor) regulates transcription of [this gene product] [HTRIdb; PMID 20610535]
- Foxp3 (Forkhead box protein P3) regulates transcription of [this gene product] [HTRIdb; PMID 20554955]

Target: Tut7
Identifier: A0A286YCY9